Organism: Secale cereale
Source: MapMan bin assignment (PLAZA 5.0)

DNA helicase (1):
GWHGASIY019930

MSH4-MSH5 Holliday junction stabilizing heterodimer (2):
GWHGASIY007370, GWHGASIY004124

Transverse filament protein of synaptonemal complex (1):
GWHGASIY036609

SHOC1-PTD heterodimer (5):
GWHGASIY032383, GWHGASIY006115, GWHGASIY019175, GWHGASIY017163, GWHGASIY018896

Accessory protein (1):
GWHGASIY017019

Double Holliday junction resolving protein (1):
GWHGASIY027853

Pachytene checkpoint protein (4):
GWHGASIY009330, GWHGASIY009338, GWHGASIY013834, GWHGASIY020889

Accessory protein (1):
GWHGASIY031866

Accessory protein (1):
GWHGASIY014873

MapMan bin: Cell cycle organisation > mitosis and meiosis > meiotic recombination > meiotic crossover > class I interference-sensitive crossover pathway
Identifier: 13.3.5.5.1
Parent bin: Cell cycle organisation > mitosis and meiosis > meiotic recombination > meiotic crossover
Child terms with annotated genes: Cell cycle organisation > mitosis and meiosis > meiotic recombination > meiotic crossover > class I interference-sensitive crossover pathway > DNA helicase (RCK/MER3) (1); Cell cycle organisation > mitosis and meiosis > meiotic recombination > meiotic crossover > class I interference-sensitive crossover pathway > MSH4-MSH5 Holliday junction stabilizing heterodimer (2); Cell cycle organisation > mitosis and meiosis > meiotic recombination > meiotic crossover > class I interference-sensitive crossover pathway > transverse filament protein of synaptonemal complex (ZYP1/ZIP1) (1); Cell cycle organisation > mitosis and meiosis > meiotic recombination > meiotic crossover > class I interference-sensitive crossover pathway > SHOC1-PTD heterodimer (5); Cell cycle organisation > mitosis and meiosis > meiotic recombination > meiotic crossover > class I interference-sensitive crossover pathway > accessory protein (SPO22/ZIP4) (1); Cell cycle organisation > mitosis and meiosis > meiotic recombination > meiotic crossover > class I interference-sensitive crossover pathway > double Holliday junction resolving protein (MLH3) (1); Cell cycle organisation > mitosis and meiosis > meiotic recombination > meiotic crossover > class I interference-sensitive crossover pathway > pachytene checkpoint protein (PCH2/CRC1) (4); Cell cycle organisation > mitosis and meiosis > meiotic recombination > meiotic crossover > class I interference-sensitive crossover pathway > accessory protein (HEI10/ZIP3) (1); Cell cycle organisation > mitosis and meiosis > meiotic recombination > meiotic crossover > class I interference-sensitive crossover pathway > accessory protein (BVF1) (1)
